Tetrahydrofolate biosynthesis in Cryobacterium psychrotolerans

Class: Cofactor biosynthesis. Proteins placed by automatic annotation (unreviewed entries).

Sub-pathway: 2-amino-4-hydroxy-6-hydroxymethyl-7,8-dihydropteridine diphosphate from 7,8-dihydroneopterin triphosphate
Step 3 of 4: dihydroneopterin aldolase (EC 4.1.2.25). Genes: SAMN05216282_10934 (A0A1G9DGM4)
  7,8-dihydroneopterin = 6-hydroxymethyl-7,8-dihydropterin + glycolaldehyde [RHEA:10540]
Step 4 of 4: 2-amino-4-hydroxy-6-hydroxymethyldihydropteridine diphosphokinase (EC 2.7.6.3). Genes: SAMN05216282_10933 (A0A1G9DGP4)
  6-hydroxymethyl-7,8-dihydropterin + ATP = (7,8-dihydropterin-6-yl)methyl diphosphate + AMP + H(+) [RHEA:11412]
